Glutamate and glutamine metabolism

Organism: Canis familiaris
Source: Reactome R-CFA-8964539; GO: obsolete L-amino acid metabolic process (GO:0170033)

Inferred computationally, by protein orthology, from the curated human pathway; names of forms and residue numbers follow that pathway's proteins.

Part of: Amino acid and derivative metabolism

PMID: 1094924, 371355, 2205732

Steps, following the curated links (steps without a link are placed after those that make their inputs):

Step 1. glutamate + NH4+ + ATP => glutamine + ADP + orthophosphate [GLUL]
Reaction: NH4+ + L-Glu + ATP → L-Gln + H+ + Pi + ADP
Location: cytosol
Enzyme or catalyst: GLUL decamer, glutamine synthetase activity (EC 6.3.1.2)
Where:
  L-Glu = L-glutamate(1-)
  L-Gln = L-glutamine zwitterion
  GLUL decamer = complex of 10 GLUL
PMID: 16267323, 18005987
Follows, from another pathway: glutamate uptake by astrocytes (in Astrocytic Glutamate-Glutamine Uptake And Metabolism)
Next: step 4
Leads on, in another pathway, to: Glutamine transport from astrocytes (in Astrocytic Glutamate-Glutamine Uptake And Metabolism)

Step 2. glutamine + H2O => glutamate + NH4+ (GLS)
Reaction: L-Gln + H2O → L-Glu + NH4+
Location: mitochondrial matrix
Enzyme or catalyst: GLS dimers, glutaminase activity (EC 3.5.1.2)
Where:
  GLS dimers = any of GLS dimer, GLS2 dimer
  GLS dimer = complex of 2 GLS
  GLS2 dimer = complex of 2 GLS2
PMID: 3214421, 11015561, 10620514
Follows, from another pathway: Glutamine transport from astrocytes (in Astrocytic Glutamate-Glutamine Uptake And Metabolism)
Next: step 3, step 9, step 10, step 6
Leads on, in another pathway, to: L-Glutamate loading of synaptic vesicle (in Glutamate Neurotransmitter Release Cycle)

Step 3. GOT2 transaminates OA and L-Glu
Reaction: L-Glu + OA → 2OG + L-Asp
Location: mitochondrial matrix
Enzyme or catalyst: GOT2 dimer, L-aspartate:2-oxoglutarate transaminase activity (EC 2.6.1.1)
Where:
  OA = oxaloacetate(2-)
  2OG = 2-oxoglutarate(2-)
  L-Asp = L-aspartate(1-)
  GOT2 dimer = complex of 2 PXLP-K279-GOT2
  PXLP-K279-GOT2: with N6-pyridoxal phosphate-L-lysine at 279
PMID: 31422819, 4052435, 26902786
Follows, from another pathway: SLC25A18,22 import L-Glu, H+ (in SLC-mediated transport of neurotransmitters); PC carboxylates PYR to OA (in Gluconeogenesis); MDH2 dimer dehydrogenates MAL (in Citric acid cycle (TCA cycle)); SLC25A12,13 exchange L-Glu and L-Asp (in Malate-aspartate shuttle)
Leads on, in another pathway, to: SLC25A12,13 exchange L-Glu and L-Asp (in Malate-aspartate shuttle); Exchange of cytosolic 2-oxoadipate for mitochondrial 2-oxoglutarate (in Lysine catabolism); SLC25A11 exchanges 2-OG and MAL (in Malate-aspartate shuttle)

Step 4. glutamine + pyruvate => 2-oxoglutaramate + alanine
Reaction: L-Gln + PYR → 2OGA + L-Ala
Location: cytosol
Enzyme or catalyst: PXLP-KYAT1 dimer, L-glutamine:pyruvate transaminase activity (EC 2.6.1.15)
Where:
  PYR = pyruvate
  2OGA = 2-oxoglutaramate
  L-Ala = L-alanine zwitterion
  PXLP-KYAT1 dimer = complex of 2 PXLP-K247-KYAT1
  PXLP-K247-KYAT1: with N6-pyridoxal phosphate-L-lysine at 247
PMID: 7883047, 19338303, 15364907, 8294935

Step 5. PYCR1 decamer reduces (S)-1-pyrroline-5-carboxylate to L-Pro
Reaction: 2 H+ + 1PYR-5COOH + NADH → L-Pro + NAD
Location: mitochondrial matrix
Enzyme or catalyst: PYCR1 decamer, pyrroline-5-carboxylate reductase activity (EC 1.5.1.2)
Where:
  1PYR-5COOH = (S)-1-pyrroline-5-carboxylate
  L-Pro = L-proline zwitterion
  PYCR1 decamer = complex of 10 PYCR1
PMID: 23024808, 16730026, 19648921
Next: step 6

Step 6. H2O + L-glutamate + NAD(+) => 2-oxoglutarate + H(+) + NADH + NH4(+)
Reaction: NAD(P)+ + L-Glu + H2O → 2OG + H+ + NAD(P)H + NH4+
Location: mitochondrial matrix
Enzyme or catalyst: GLUD hexamer, L-glutamate dehydrogenase [NAD(P)+] activity (EC 1.4.1.3)
Activators (+): ADP
Inhibitors (-): GTP
Where:
  NAD(P)+ = any of NAD, NADP+
  NAD(P)H = any of NADH, NADPH
  GLUD hexamer = complex of 6 GLUD
  GLUD = any of GLUD1, Homologues of GLUD2
  Homologues of GLUD2 = any of GLUD1, A0A8I3P3N0
PMID: 429360, 11903050, 12054821

Step 7. 2-oxoglutarate + H(+) + NADH + NH4(+) => H2O + L-glutamate + NAD(+)
Reaction: 2OG + H+ + NAD(P)H + NH4+ → NAD(P)+ + L-Glu + H2O
Location: mitochondrial matrix
Enzyme or catalyst: GLUD hexamer, L-glutamate dehydrogenase [NAD(P)+] activity (EC 1.4.1.3)
Activators (+): ADP
Inhibitors (-): GTP
PMID: 429360, 11903050, 12054821
Next: step 9

Step 8. 2-oxoglutarate + L-ornithine => L-glutamate + L-glutamate 5-semialdehyde
Reaction: L-Orn + 2OG → L-Glu + L-Glu5S
Location: mitochondrial matrix
Enzyme or catalyst: OAT hexamer, L-ornithine transaminase activity (EC 2.6.1.13)
Where:
  L-Orn = L-ornithinium(1+)
  L-Glu5S = L-glutamic 5-semialdehyde zwitterion
  OAT hexamer = complex of 6 PXLP-OAT(26-439)
  PXLP-OAT(26-439): with N6-pyridoxal phosphate-L-lysine at 292
PMID: 6819292, 9514741, 1737786
Follows, from another pathway: L-citrulline(in) + L-ornithine(out) + H(+)(in) = L-citrulline(out) + L-ornithine(in) + H(+)(out) (in Urea cycle)
Next: step 9

Step 9. ATP + H(+) + L-glutamate + NADPH => ADP + L-glutamate 5-semialdehyde + NADP(+) + phosphate
Reaction: H+ + NADPH + L-Glu + ATP → NADP+ + ADP + Pi + L-Glu5S
Location: mitochondrial matrix
Enzyme or catalyst: P5CS dimers [mitochondrial inner membrane], delta1-pyrroline-5-carboxylate synthetase (NADP+) activity
Where:
  P5CS dimers = any of P5CS long isoform, dimer, P5CS short isoform, dimer
  P5CS long isoform, dimer = complex of 2 ALDH18A1-1
  P5CS short isoform, dimer = complex of 2 ALDH18A1-2
PMID: 10037775
Next: step 10

Step 10. L-glutamate + L-glutamate 5-semialdehyde => 2-oxoglutarate + L-ornithine
Reaction: L-Glu + L-Glu5S → L-Orn + 2OG
Location: mitochondrial matrix
Enzyme or catalyst: OAT hexamer, L-ornithine transaminase activity (EC 2.6.1.13)
PMID: 1737786
Leads on, in another pathway, to: carbamoyl phosphate + ornithine => citrulline + orthophosphate (in Urea cycle)

Step 11. N-acetylaspartylglutamate synthase A ligates NAA, L-Glu forming NAAG
Reaction: NAASP + L-Glu + ATP → H+ + Pi + ADP + NAAG
Location: cytosol
Enzyme or catalyst: RIMKLA, RIMKLB, N-acetyl-L-aspartate-L-glutamate ligase activity
Where:
  NAASP = N-acetyl-L-aspartate(2-)
  NAAG = Ac-Asp-Glu(3-)
  RIMKLA, RIMKLB = any of RIMKLA, LOC119869240
PMID: 21454531, 20657015, 21644997

Step 12. PYCR2 decamer reduces (S)-1-pyrroline-5-carboxylate to L-Pro
Reaction: 2 H+ + 1PYR-5COOH + NADPH → L-Pro + NADP+
Location: cytosol
Enzyme or catalyst: PYCR2 decamer, pyrroline-5-carboxylate reductase activity (EC 1.5.1.2)
Where:
  PYCR2 decamer = complex of 10 PYCR2
PMID: 23024808, 25865492, 9514741, 2722838

Step 13. (S)-1-pyrroline-5-carboxylate + NADPH + H+ => L-Pro + NADP+
Reaction: 2 H+ + 1PYR-5COOH + NADPH → L-Pro + NADP+
Location: cytosol
Enzyme or catalyst: PYCR3 decamer, pyrroline-5-carboxylate reductase activity (EC 1.5.1.2)
Where:
  PYCR3 decamer = complex of 10 PYCR3
PMID: 23024808, 2722838

Members (14): A0A8I3P3N0, ALDH18A1, GLS, GLS2, GLUD1, GLUL, GOT2, KYAT1, LOC119869240, OAT, PYCR1, PYCR2, PYCR3, RIMKLA